Organism: Ralstonia pseudosolanacearum GMI1000. Proteins placed by automatic annotation (unreviewed entries).

Sub-pathway: D-ribose 5-phosphate from beta-D-ribopyranose
Step 2 of 2: ribokinase (EC 2.7.1.15). Genes: rbsK (RSc1013, Q8Y0N0)
  D-ribose + ATP = D-ribose 5-phosphate + ADP + H(+) [RHEA:13697]

Pathway: D-ribose degradation (carbohydrate metabolism) in Ralstonia pseudosolanacearum GMI1000.
